# Glycerolipid metabolism - Paralichthys olivaceus (Japanese flounder)
KEGG pathway pov00561
Organism: Paralichthys olivaceus (Japanese flounder) (Eukaryotes > Animals > Fishes > other Teleostei)
Genes are placed on KEGG's reference pathway by orthology. The organism may not use every step.
Class: Metabolism > Lipid metabolism

Triacylglycerol biosynthesis (module M00089, complete in this genome)
1. sn-Glycerol 3-phosphate => 1-Acyl-sn-glycerol 3-phosphate. sn-Glycerol 3-phosphate + Acyl-CoA <=> 1-Acyl-sn-glycerol 3-phosphate + CoA (R00851, EC 2.3.1.15). Catalysed by glycerol-3-phosphate O-acyltransferase 1/2: gpam (109627052), gpat2 (109636962); glycerol-3-phosphate O-acyltransferase 3/4: 109637066, gpat3 (109647536).
2. 1-Acyl-sn-glycerol 3-phosphate => Phosphatidate. Phosphatidate + CoA <=> 1-Acyl-sn-glycerol 3-phosphate + Acyl-CoA (R02241, EC 2.3.1.51). Catalysed by lysophosphatidate acyltransferase: agpat2 (109626522); lysocardiolipin and lysophospholipid acyltransferase: lclat1 (109636470); lysophospholipid acyltransferase 1/2: mboat2a (109628204), mboat1 (109632045), mboat2b (109643440); lysophosphatidic acid acyltransferase / lysophosphatidylinositol acyltransferase: agpat4 (109629794), agpat3 (109631332); lysophosphatidiate acyltransferase: agpat5 (109632534).
3. Phosphatidate => 1,2-Diacyl-sn-glycerol. Phosphatidate + H2O <=> 1,2-Diacyl-sn-glycerol + Orthophosphate (R02239, EC 3.1.3.4). Catalysed by phospholipid phosphatase: plpp2b (109625771), plpp3 (109625796), plpp1a (109626273), 109627434, ppap2d (109633928), 109636493, 109636941, 109646992; phosphatidate phosphatase LPIN: lpin1a (109624719), 109629314, lpin2 (109629716), lpin2 (109644244), lpin1b (109646942); diacylglycerol diphosphate phosphatase / phosphatidate phosphatase: plpp4 (109632808), plpp5 (109637125).
4. 1,2-Diacyl-sn-glycerol => Triacylglycerol. Triacylglycerol + CoA <=> 1,2-Diacyl-sn-glycerol + Acyl-CoA (R02251, EC 2.3.1.20). Catalysed by diacylglycerol O-acyltransferase 1: dgat1b (109633536), dgat1a (109638866); diacylglycerol O-acyltransferase 2: mogat3b (109628346), dgat2 (109628731).

Acylglycerol degradation (module M00098, complete in this genome)
1. Triacylglycerol => 1,2-Diacyl-sn-glycerol. Triacylglycerol + H2O <=> 1,2-Diacyl-sn-glycerol + Fatty acid (R02250, EC 3.1.1.3). Catalysed by bile salt-stimulated lipase: 109640303, 109640304, 109640309, 109644890; patatin-like phospholipase domain-containing protein 3: pnpla3 (109637445); pancreatic lipase-related protein 1: 109631580; patatin-like phospholipase domain-containing protein 2: 109624276; hepatic triacylglycerol lipase: lipc (109636717); endothelial lipase: lipg (109637142).
2. 1,2-Diacyl-sn-glycerol => 1-Acylglycerol. 1,2-Diacyl-sn-glycerol + H2O <=> 1-Acylglycerol + Fatty acid (R02687, EC 3.1.1.3). Catalysed by bile salt-stimulated lipase: 109640303, 109640304, 109640309, 109644890; patatin-like phospholipase domain-containing protein 3: pnpla3; pancreatic lipase-related protein 1: 109631580; patatin-like phospholipase domain-containing protein 2: 109624276; hepatic triacylglycerol lipase: lipc; endothelial lipase: lipg.
3. 1-Acylglycerol => Glycerol. 1-Acylglycerol + H2O <=> Glycerol + Fatty acid (R01351, EC 3.1.1.23). Catalysed by acylglycerol lipase: mgll (109630906); abhydrolase domain-containing protein 16A: abhd16a (109633275).

Further reactions
- Glycerol => sn-Glycerol 3-phosphate. ATP + Glycerol <=> ADP + sn-Glycerol 3-phosphate (R00847, EC 2.7.1.30). Catalysed by glycerol kinase: 109637388, 109638907.
- 1-Acylglycerol => 1-Acyl-sn-glycerol 3-phosphate. ATP + 1-Acylglycerol <=> ADP + 1-Acyl-sn-glycerol 3-phosphate (R02757, EC 2.7.1.94). Catalysed by acylglycerol kinase: agk (109639917).
- 1-Acylglycerol => 1,2-Diacyl-sn-glycerol. Acyl-CoA + 1-Acylglycerol <=> CoA + 1,2-Diacyl-sn-glycerol (R03755, EC 2.3.1.22). Catalysed by 2-acylglycerol O-acyltransferase 2: mogat2 (109628351); DGAT1/2-independent enzyme synthesizing storage lipids: tmem68 (109637293).
- 1,2-Diacyl-sn-glycerol => Phosphatidate. ATP + 1,2-Diacyl-sn-glycerol <=> ADP + Phosphatidate (R02240, EC 2.7.1.107). Catalysed by diacylglycerol kinase (ATP): dgkb (109639797), dgkaa (109640603), dgki (109640709), dgkg (109643705), 109645181.
- Digalactosyl-diacylglycerol => 1,2-Diacyl-3-beta-D-galactosyl-sn-glycerol. Digalactosyl-diacylglycerol + H2O <=> 1,2-Diacyl-3-beta-D-galactosyl-sn-glycerol + D-Galactose (R04470, EC 3.2.1.22). Catalysed by alpha-galactosidase: gla (109627050).
- Triacylglycerol => Fatty acid + 1,2-Diacyl-sn-glycerol. Glycerol + Fatty acid <=> Triacylglycerol (R01350, EC 3.1.1.34). Catalysed by lipoprotein lipase: lpla (109625830), lpl2a (109625897).
- 1-Acylglycerol => 1,2-Diacyl-sn-glycerol. 2,3-Dehydroacyl-CoA + 1-Acylglycerol <=> CoA + 1,2-Diacyl-sn-glycerol (R03756, EC 2.3.1.22). Catalysed by 2-acylglycerol O-acyltransferase 2: mogat2; DGAT1/2-independent enzyme synthesizing storage lipids: tmem68.
- Glycerone => Glycerone phosphate. ATP + Glycerone <=> ADP + Glycerone phosphate (R01011, EC 2.7.1.29). Catalysed by triose/dihydroxyacetone kinase / FAD-AMP lyase (cyclizing): tkfc (109646508).
- Glycerol <=> D-Glyceraldehyde. Glycerol + NAD+ <=> D-Glyceraldehyde + NADH + H+ (R01036, EC 1.1.1.21). Catalysed by aldehyde reductase: 109632879.
- D-Glyceraldehyde <=> D-Glycerate. D-Glyceraldehyde + NAD+ + H2O <=> D-Glycerate + NADH + H+ (R01752, EC 1.2.1.3). Catalysed by aldehyde dehydrogenase (NAD+): aldh2 (109632237), aldh3a2b (109635840), 109640111, 109640120, aldh16a1 (109644867); aldehyde dehydrogenase family 9 member A1: aldh9a1a.1 (109625726), aldh9a1b (109643918); aldehyde dehydrogenase family 7 member A1: aldh7a1 (109625620).
- D-Glycerate => 2-Phospho-D-glycerate. D-Glycerate + ATP <=> 2-Phospho-D-glycerate + ADP (R08572, EC 2.7.1.165). Catalysed by glycerate 2-kinase: glyctk (109638612).
- Glycerol <=> D-Glyceraldehyde. Glycerol + NADP+ <=> D-Glyceraldehyde + NADPH + H+ (R01041, EC 1.1.1.2, 1.1.1.21). Catalysed by alcohol dehydrogenase (NADP+): akr1a1b (109625235), akr1a1a (109638162); aldehyde reductase: 109632879.

Modules complete in this genome
- Acylglycerol degradation (M00098)
- Triacylglycerol biosynthesis (M00089)
